# Phenylalanine, tyrosine and tryptophan biosynthesis - Methanothrix harundinacea
KEGG pathway mhi00400
Organism: Methanothrix harundinacea (Prokaryotes > Archaea > Methanobacteriota > Methanothrix)
Projected from a reference pathway through KEGG orthologs, so not all of it need apply to this organism.
Class: Metabolism > Amino acid metabolism

Tryptophan biosynthesis, chorismate => tryptophan (module M00023, complete in this genome)
Step 1: Chorismate => Anthranilate. Chorismate + Ammonia <=> Anthranilate + Pyruvate + H2O (R00985, EC 4.1.3.27). Catalysed by anthranilate synthase component I: Mhar_1979; anthranilate synthase component II: Mhar_1977. Alternatively: Chorismate + L-Glutamine <=> Anthranilate + Pyruvate + L-Glutamate (R00986, EC 4.1.3.27). Catalysed by anthranilate synthase component I: Mhar_1979; anthranilate synthase component II: Mhar_1977.
Step 2: Anthranilate <=> N-(5-Phospho-D-ribosyl)anthranilate. N-(5-Phospho-D-ribosyl)anthranilate + Diphosphate <=> Anthranilate + 5-Phospho-alpha-D-ribose 1-diphosphate (R01073, EC 2.4.2.18). Catalysed by anthranilate phosphoribosyltransferase: Mhar_1251, Mhar_1981.
Step 3: N-(5-Phospho-D-ribosyl)anthranilate <=> 1-(2-Carboxyphenylamino)-1-deoxy-D-ribulose 5-phosphate (R03509, EC 5.3.1.24). Catalysed by phosphoribosylanthranilate isomerase: Mhar_1980.
Step 4: 1-(2-Carboxyphenylamino)-1-deoxy-D-ribulose 5-phosphate <=> Indoleglycerol phosphate. 1-(2-Carboxyphenylamino)-1-deoxy-D-ribulose 5-phosphate <=> Indoleglycerol phosphate + CO2 + H2O (R03508, EC 4.1.1.48). Catalysed by indole-3-glycerol phosphate synthase: Mhar_1978.
Step 5: Indoleglycerol phosphate <=> L-Tryptophan. L-Serine + Indoleglycerol phosphate <=> L-Tryptophan + D-Glyceraldehyde 3-phosphate + H2O (R02722, EC 4.2.1.20). Catalysed by tryptophan synthase alpha chain: Mhar_1975; tryptophan synthase beta chain: Mhar_1976; tryptophan synthase beta chain: Mhar_2251.

Shikimate pathway, phosphoenolpyruvate + erythrose-4P => chorismate (module M00022, partly present)
Step 1: Phosphoenolpyruvate + D-Erythrose 4-phosphate => 2-Dehydro-3-deoxy-D-arabino-heptonate 7-phosphate. Reaction R01826. No gene is listed for this step.
Step 2: 2-Dehydro-3-deoxy-D-arabino-heptonate 7-phosphate => 3-Dehydroquinate. Reaction R03083. No gene is listed for this step.
Step 3: 3-Dehydroquinate <=> 3-Dehydroshikimate. 3-Dehydroquinate <=> 3-Dehydroshikimate + H2O (R03084, EC 4.2.1.10). Catalysed by 3-dehydroquinate dehydratase I: Mhar_0788.
Step 4: 3-Dehydroshikimate <=> Shikimate. Shikimate + NADP+ <=> 3-Dehydroshikimate + NADPH + H+ (R02413, EC 1.1.1.25). Catalysed by shikimate dehydrogenase: Mhar_1624.
Step 5: Shikimate => Shikimate 3-phosphate. ATP + Shikimate <=> ADP + Shikimate 3-phosphate (R02412, EC 2.7.1.71). Catalysed by shikimate kinase: Mhar_2052.
Step 6: Shikimate 3-phosphate <=> 5-O-(1-Carboxyvinyl)-3-phosphoshikimate. Phosphoenolpyruvate + Shikimate 3-phosphate <=> Orthophosphate + 5-O-(1-Carboxyvinyl)-3-phosphoshikimate (R03460, EC 2.5.1.19). Catalysed by 3-phosphoshikimate 1-carboxyvinyltransferase: Mhar_0814.
Step 7: 5-O-(1-Carboxyvinyl)-3-phosphoshikimate => Chorismate. 5-O-(1-Carboxyvinyl)-3-phosphoshikimate <=> Chorismate + Orthophosphate (R01714, EC 4.2.3.5). Catalysed by chorismate synthase: Mhar_0390.

Phenylalanine biosynthesis, chorismate => phenylpyruvate => phenylalanine (module M00024, partly present)
Step 1: Chorismate <=> Prephenate (R01715, EC 5.4.99.5). Catalysed by chorismate mutase: Mhar_2051.
Step 2: Prephenate => Phenylpyruvate. Prephenate <=> Phenylpyruvate + H2O + CO2 (R01373, EC 4.2.1.51). Catalysed by prephenate dehydratase: Mhar_2044.
Step 3: Phenylpyruvate <=> L-Phenylalanine. L-Phenylalanine + 2-Oxoglutarate <=> Phenylpyruvate + L-Glutamate (R00694, EC 2.6.1.1, 2.6.1.9). Catalysed by aspartate aminotransferase: Mhar_0696, Mhar_1381, Mhar_1866; histidinol-phosphate aminotransferase: Mhar_0171.

Tyrosine biosynthesis, chorismate => HPP => tyrosine (module M00025, partly present)
Step 1: Chorismate <=> Prephenate. Reaction R01715 (Mhar_2051), as in step 1 of module M00024.
Step 2: Prephenate <=> 3-(4-Hydroxyphenyl)pyruvate. Prephenate + NAD+ <=> 3-(4-Hydroxyphenyl)pyruvate + CO2 + NADH + H+ (R01728, EC 1.3.1.12). Catalysed by prephenate dehydrogenase: Mhar_1623.
Step 3: 3-(4-Hydroxyphenyl)pyruvate <=> L-Tyrosine. L-Tyrosine + 2-Oxoglutarate <=> 3-(4-Hydroxyphenyl)pyruvate + L-Glutamate (R00734, EC 2.6.1.1, 2.6.1.9). Catalysed by aspartate aminotransferase: Mhar_0696, Mhar_1381, Mhar_1866; histidinol-phosphate aminotransferase: Mhar_0171.

Further reactions
L-Arogenate => L-Phenylalanine. L-Arogenate <=> L-Phenylalanine + H2O + CO2 (R00691, EC 4.2.1.51). Catalysed by prephenate dehydratase: Mhar_2044.
Indoleglycerol phosphate <=> Indole. Indoleglycerol phosphate <=> Indole + D-Glyceraldehyde 3-phosphate (R02340, EC 4.2.1.20). Catalysed by tryptophan synthase alpha chain: Mhar_1975; tryptophan synthase beta chain: Mhar_1976; tryptophan synthase beta chain: Mhar_2251.
Indole => L-Tryptophan. L-Serine + Indole <=> L-Tryptophan + H2O (R00674, EC 4.2.1.20). Catalysed by tryptophan synthase alpha chain: Mhar_1975; tryptophan synthase beta chain: Mhar_1976; tryptophan synthase beta chain: Mhar_2251.
D-Fructose 1,6-bisphosphate => 6-Deoxy-5-ketofructose 1-phosphate. Methylglyoxal + D-Fructose 1,6-bisphosphate <=> D-Glyceraldehyde 3-phosphate + 6-Deoxy-5-ketofructose 1-phosphate (R10049, EC 2.2.1.11). Catalysed by fructose-bisphosphate aldolase / 6-deoxy-5-ketofructose 1-phosphate synthase: Mhar_2267.
6-Deoxy-5-ketofructose 1-phosphate + L-Aspartate 4-semialdehyde => 2-Amino-3,7-dideoxy-D-threo-hept-6-ulosonic acid. L-Aspartate 4-semialdehyde + 6-Deoxy-5-ketofructose 1-phosphate <=> 2-Amino-3,7-dideoxy-D-threo-hept-6-ulosonic acid + Hydroxypyruvaldehyde phosphate (R08568, EC 2.2.1.10). Catalysed by fructose-bisphosphate aldolase / 2-amino-3,7-dideoxy-D-threo-hept-6-ulosonate synthase: Mhar_1906, Mhar_2111.
2-Amino-3,7-dideoxy-D-threo-hept-6-ulosonic acid => 3-Dehydroquinate. 2-Amino-3,7-dideoxy-D-threo-hept-6-ulosonic acid + H2O + NAD+ <=> 3-Dehydroquinate + Ammonia + NADH + H+ (R08569, EC 1.4.1.24). Catalysed by 3-dehydroquinate synthase II: Mhar_0787.
D-Fructose 1-phosphate => 6-Deoxy-5-ketofructose 1-phosphate. Methylglyoxal + D-Fructose 1-phosphate <=> D-Glyceraldehyde + 6-Deoxy-5-ketofructose 1-phosphate (R10050, EC 2.2.1.11). Catalysed by fructose-bisphosphate aldolase / 6-deoxy-5-ketofructose 1-phosphate synthase: Mhar_2267.

Modules complete in this genome
Tryptophan biosynthesis, chorismate => tryptophan (M00023)
